Pathway: Fatty acid biosynthesis - Castellaniella ginsengisoli
KEGG pathway cgin00061
Organism: Castellaniella ginsengisoli (Prokaryotes > Bacteria > Betaproteobacteria > Castellaniella)
Genes are placed on KEGG's reference pathway by orthology. The organism may not use every step.
Class: Metabolism > Lipid metabolism

## Fatty acid biosynthesis, elongation (module M00083, complete in this genome)
Step 1: Acetyl-[acyl-carrier protein] + Malonyl-[acyl-carrier protein] => Acetoacetyl-[acp]. Acetyl-[acyl-carrier protein] + Malonyl-[acyl-carrier protein] <=> Acetoacetyl-[acp] + CO2 + Acyl-carrier protein (R04355, EC 2.3.1.179, 2.3.1.41). Catalysed by 3-oxoacyl-[acyl-carrier-protein] synthase I: fabB (ABRZ00_11815); 3-oxoacyl-[acyl-carrier-protein] synthase II: fabF (ABRZ00_01970).
Step 2: Acetoacetyl-[acp] <=> (3R)-3-Hydroxybutanoyl-[acyl-carrier protein]. (3R)-3-Hydroxybutanoyl-[acyl-carrier protein] + NADP+ <=> Acetoacetyl-[acp] + NADPH + H+ (R04533, EC 1.1.1.100). Catalysed by 3-oxoacyl-[acyl-carrier protein] reductase: fabG (ABRZ00_01980), fabG (ABRZ00_04885), ABRZ00_04980, ABRZ00_10105.
Step 3: (3R)-3-Hydroxybutanoyl-[acyl-carrier protein] <=> But-2-enoyl-[acyl-carrier protein]. (3R)-3-Hydroxybutanoyl-[acyl-carrier protein] <=> But-2-enoyl-[acyl-carrier protein] + H2O (R04428, EC 4.2.1.59). Catalysed by 3-hydroxyacyl-[acyl-carrier protein] dehydratase / trans-2-decenoyl-[acyl-carrier protein] isomerase: fabA (ABRZ00_11810); 3-hydroxyacyl-[acyl-carrier-protein] dehydratase: fabZ (ABRZ00_12245).
Step 4: But-2-enoyl-[acyl-carrier protein] <=> Butyryl-[acp]. Butyryl-[acp] + NAD+ <=> But-2-enoyl-[acyl-carrier protein] + NADH + H+ (R04429, EC 1.3.1.9). Catalysed by enoyl-[acyl-carrier protein] reductase I: fabI (ABRZ00_06810). Alternatively: Butyryl-[acp] + NADP+ <=> But-2-enoyl-[acyl-carrier protein] + NADPH + H+ (R04430, EC 1.3.1.10). Catalysed by enoyl-[acyl-carrier protein] reductase I: fabI.
Step 5: Butyryl-[acp] + Malonyl-[acyl-carrier protein] => 3-Oxohexanoyl-[acp]. Butyryl-[acp] + Malonyl-[acyl-carrier protein] <=> 3-Oxohexanoyl-[acp] + CO2 + Acyl-carrier protein (R04952, EC 2.3.1.179, 2.3.1.41). Catalysed by 3-oxoacyl-[acyl-carrier-protein] synthase I: fabB; 3-oxoacyl-[acyl-carrier-protein] synthase II: fabF.
Step 6: 3-Oxohexanoyl-[acp] <=> (3R)-3-Hydroxyhexanoyl-[acyl-carrier protein]. (3R)-3-Hydroxyhexanoyl-[acyl-carrier protein] + NADP+ <=> 3-Oxohexanoyl-[acp] + NADPH + H+ (R04953, EC 1.1.1.100). Catalysed by 3-oxoacyl-[acyl-carrier protein] reductase: fabG, ABRZ00_04980, ABRZ00_10105.
Step 7: (3R)-3-Hydroxyhexanoyl-[acyl-carrier protein] <=> trans-Hex-2-enoyl-[acp]. (3R)-3-Hydroxyhexanoyl-[acyl-carrier protein] <=> trans-Hex-2-enoyl-[acp] + H2O (R04954, EC 4.2.1.59). Catalysed by 3-hydroxyacyl-[acyl-carrier protein] dehydratase / trans-2-decenoyl-[acyl-carrier protein] isomerase: fabA; 3-hydroxyacyl-[acyl-carrier-protein] dehydratase: fabZ.
Step 8: trans-Hex-2-enoyl-[acp] <=> Hexanoyl-[acp]. Hexanoyl-[acp] + NAD+ <=> trans-Hex-2-enoyl-[acp] + NADH + H+ (R04955, EC 1.3.1.9). Catalysed by enoyl-[acyl-carrier protein] reductase I: fabI. Alternatively: Hexanoyl-[acp] + NADP+ <=> trans-Hex-2-enoyl-[acp] + NADPH + H+ (R04956, EC 1.3.1.10). Catalysed by enoyl-[acyl-carrier protein] reductase I: fabI.
Step 9: Hexanoyl-[acp] + Malonyl-[acyl-carrier protein] => 3-Oxooctanoyl-[acp]. Hexanoyl-[acp] + Malonyl-[acyl-carrier protein] <=> 3-Oxooctanoyl-[acp] + CO2 + Acyl-carrier protein (R04957, EC 2.3.1.179, 2.3.1.41). Catalysed by 3-oxoacyl-[acyl-carrier-protein] synthase I: fabB; 3-oxoacyl-[acyl-carrier-protein] synthase II: fabF.
Step 10: 3-Oxooctanoyl-[acp] <=> (3R)-3-Hydroxyoctanoyl-[acyl-carrier protein]. (3R)-3-Hydroxyoctanoyl-[acyl-carrier protein] + NADP+ <=> 3-Oxooctanoyl-[acp] + NADPH + H+ (R04536, EC 1.1.1.100). Catalysed by 3-oxoacyl-[acyl-carrier protein] reductase: fabG, ABRZ00_04980, ABRZ00_10105.
Step 11: (3R)-3-Hydroxyoctanoyl-[acyl-carrier protein] <=> trans-Oct-2-enoyl-[acp]. (3R)-3-Hydroxyoctanoyl-[acyl-carrier protein] <=> trans-Oct-2-enoyl-[acp] + H2O (R04537, EC 4.2.1.59). Catalysed by 3-hydroxyacyl-[acyl-carrier protein] dehydratase / trans-2-decenoyl-[acyl-carrier protein] isomerase: fabA; 3-hydroxyacyl-[acyl-carrier-protein] dehydratase: fabZ.
Step 12: trans-Oct-2-enoyl-[acp] <=> Octanoyl-[acp]. Octanoyl-[acp] + NAD+ <=> trans-Oct-2-enoyl-[acp] + NADH + H+ (R04958, EC 1.3.1.9). Catalysed by enoyl-[acyl-carrier protein] reductase I: fabI. Alternatively: Octanoyl-[acp] + NADP+ <=> trans-Oct-2-enoyl-[acp] + NADPH + H+ (R04959, EC 1.3.1.10). Catalysed by enoyl-[acyl-carrier protein] reductase I: fabI.
Step 13: Octanoyl-[acp] + Malonyl-[acyl-carrier protein] => 3-Oxodecanoyl-[acp]. Octanoyl-[acp] + Malonyl-[acyl-carrier protein] <=> 3-Oxodecanoyl-[acp] + CO2 + Acyl-carrier protein (R04960, EC 2.3.1.179, 2.3.1.41). Catalysed by 3-oxoacyl-[acyl-carrier-protein] synthase I: fabB; 3-oxoacyl-[acyl-carrier-protein] synthase II: fabF.
Step 14: 3-Oxodecanoyl-[acp] <=> (3R)-3-Hydroxydecanoyl-[acyl-carrier protein]. (3R)-3-Hydroxydecanoyl-[acyl-carrier protein] + NADP+ <=> 3-Oxodecanoyl-[acp] + NADPH (R04534, EC 1.1.1.100). Catalysed by 3-oxoacyl-[acyl-carrier protein] reductase: fabG, ABRZ00_04980, ABRZ00_10105.
Step 15: (3R)-3-Hydroxydecanoyl-[acyl-carrier protein] <=> trans-Dec-2-enoyl-[acp]. (3R)-3-Hydroxydecanoyl-[acyl-carrier protein] <=> trans-Dec-2-enoyl-[acp] + H2O (R04535, EC 4.2.1.59). Catalysed by 3-hydroxyacyl-[acyl-carrier protein] dehydratase / trans-2-decenoyl-[acyl-carrier protein] isomerase: fabA; 3-hydroxyacyl-[acyl-carrier-protein] dehydratase: fabZ.
Step 16: trans-Dec-2-enoyl-[acp] <=> Decanoyl-[acp]. Decanoyl-[acp] + NAD+ <=> trans-Dec-2-enoyl-[acp] + NADH + H+ (R04961, EC 1.3.1.9). Catalysed by enoyl-[acyl-carrier protein] reductase I: fabI. Alternatively: Decanoyl-[acp] + NADP+ <=> trans-Dec-2-enoyl-[acp] + NADPH + H+ (R04962, EC 1.3.1.10). Catalysed by enoyl-[acyl-carrier protein] reductase I: fabI.
Step 17: Decanoyl-[acp] + Malonyl-[acyl-carrier protein] => 3-Oxododecanoyl-[acp]. Decanoyl-[acp] + Malonyl-[acyl-carrier protein] <=> 3-Oxododecanoyl-[acp] + CO2 + Acyl-carrier protein (R04963, EC 2.3.1.179, 2.3.1.41). Catalysed by 3-oxoacyl-[acyl-carrier-protein] synthase I: fabB; 3-oxoacyl-[acyl-carrier-protein] synthase II: fabF.
Step 18: 3-Oxododecanoyl-[acp] <=> (3R)-3-Hydroxydodecanoyl-[acyl-carrier protein]. (3R)-3-Hydroxydodecanoyl-[acyl-carrier protein] + NADP+ <=> 3-Oxododecanoyl-[acp] + NADPH + H+ (R04964, EC 1.1.1.100). Catalysed by 3-oxoacyl-[acyl-carrier protein] reductase: fabG, ABRZ00_04980, ABRZ00_10105.
Step 19: (3R)-3-Hydroxydodecanoyl-[acyl-carrier protein] <=> trans-Dodec-2-enoyl-[acp]. (3R)-3-Hydroxydodecanoyl-[acyl-carrier protein] <=> trans-Dodec-2-enoyl-[acp] + H2O (R04965, EC 4.2.1.59). Catalysed by 3-hydroxyacyl-[acyl-carrier protein] dehydratase / trans-2-decenoyl-[acyl-carrier protein] isomerase: fabA; 3-hydroxyacyl-[acyl-carrier-protein] dehydratase: fabZ.
Step 20: trans-Dodec-2-enoyl-[acp] <=> Dodecanoyl-[acyl-carrier protein]. Dodecanoyl-[acyl-carrier protein] + NAD+ <=> trans-Dodec-2-enoyl-[acp] + NADH + H+ (R04724, EC 1.3.1.9). Catalysed by enoyl-[acyl-carrier protein] reductase I: fabI. Alternatively: Dodecanoyl-[acyl-carrier protein] + NADP+ <=> trans-Dodec-2-enoyl-[acp] + NADPH + H+ (R04725, EC 1.3.1.10). Catalysed by enoyl-[acyl-carrier protein] reductase I: fabI.
Step 21: Dodecanoyl-[acyl-carrier protein] + Malonyl-[acyl-carrier protein] => 3-Oxotetradecanoyl-[acp]. Dodecanoyl-[acyl-carrier protein] + Malonyl-[acyl-carrier protein] <=> 3-Oxotetradecanoyl-[acp] + CO2 + Acyl-carrier protein (R04726, EC 2.3.1.179, 2.3.1.41). Catalysed by 3-oxoacyl-[acyl-carrier-protein] synthase I: fabB; 3-oxoacyl-[acyl-carrier-protein] synthase II: fabF.
Step 22: 3-Oxotetradecanoyl-[acp] <=> (3R)-3-Hydroxytetradecanoyl-[acyl-carrier protein]. (3R)-3-Hydroxytetradecanoyl-[acyl-carrier protein] + NADP+ <=> 3-Oxotetradecanoyl-[acp] + NADPH + H+ (R04566, EC 1.1.1.100). Catalysed by 3-oxoacyl-[acyl-carrier protein] reductase: fabG, ABRZ00_04980, ABRZ00_10105.
Step 23: (3R)-3-Hydroxytetradecanoyl-[acyl-carrier protein] <=> trans-Tetradec-2-enoyl-[acp]. (3R)-3-Hydroxytetradecanoyl-[acyl-carrier protein] <=> trans-Tetradec-2-enoyl-[acp] + H2O (R04568, EC 4.2.1.59). Catalysed by 3-hydroxyacyl-[acyl-carrier protein] dehydratase / trans-2-decenoyl-[acyl-carrier protein] isomerase: fabA; 3-hydroxyacyl-[acyl-carrier-protein] dehydratase: fabZ.
Step 24: trans-Tetradec-2-enoyl-[acp] <=> Tetradecanoyl-[acp]. Tetradecanoyl-[acp] + NAD+ <=> trans-Tetradec-2-enoyl-[acp] + NADH + H+ (R04966, EC 1.3.1.9). Catalysed by enoyl-[acyl-carrier protein] reductase I: fabI. Alternatively: Tetradecanoyl-[acp] + NADP+ <=> trans-Tetradec-2-enoyl-[acp] + NADPH + H+ (R04967, EC 1.3.1.10). Catalysed by enoyl-[acyl-carrier protein] reductase I: fabI.
Step 25: Tetradecanoyl-[acp] + Malonyl-[acyl-carrier protein] => 3-Oxohexadecanoyl-[acp]. Tetradecanoyl-[acp] + Malonyl-[acyl-carrier protein] <=> 3-Oxohexadecanoyl-[acp] + CO2 + Acyl-carrier protein (R04968, EC 2.3.1.179, 2.3.1.41). Catalysed by 3-oxoacyl-[acyl-carrier-protein] synthase I: fabB; 3-oxoacyl-[acyl-carrier-protein] synthase II: fabF.
Step 26: 3-Oxohexadecanoyl-[acp] <=> (3R)-3-Hydroxypalmitoyl-[acyl-carrier protein]. (3R)-3-Hydroxypalmitoyl-[acyl-carrier protein] + NADP+ <=> 3-Oxohexadecanoyl-[acp] + NADPH + H+ (R04543, EC 1.1.1.100). Catalysed by 3-oxoacyl-[acyl-carrier protein] reductase: fabG, ABRZ00_04980, ABRZ00_10105.
Step 27: (3R)-3-Hydroxypalmitoyl-[acyl-carrier protein] <=> trans-Hexadec-2-enoyl-[acp]. (3R)-3-Hydroxypalmitoyl-[acyl-carrier protein] <=> trans-Hexadec-2-enoyl-[acp] + H2O (R04544, EC 4.2.1.59). Catalysed by 3-hydroxyacyl-[acyl-carrier protein] dehydratase / trans-2-decenoyl-[acyl-carrier protein] isomerase: fabA; 3-hydroxyacyl-[acyl-carrier-protein] dehydratase: fabZ.
Step 28: trans-Hexadec-2-enoyl-[acp] <=> Hexadecanoyl-[acp]. Hexadecanoyl-[acp] + NAD+ <=> trans-Hexadec-2-enoyl-[acp] + NADH + H+ (R04969, EC 1.3.1.9). Catalysed by enoyl-[acyl-carrier protein] reductase I: fabI. Alternatively: Hexadecanoyl-[acp] + NADP+ <=> trans-Hexadec-2-enoyl-[acp] + NADPH + H+ (R04970, EC 1.3.1.10). Catalysed by enoyl-[acyl-carrier protein] reductase I: fabI.

## Fatty acid biosynthesis, initiation (module M00082, complete in this genome)
Step 1: Acetyl-CoA <=> Malonyl-CoA. ATP + Acetyl-CoA + HCO3- <=> ADP + Orthophosphate + Malonyl-CoA (R00742, EC 6.4.1.2). Catalysed by acetyl-CoA carboxylase, biotin carboxylase subunit: accC (ABRZ00_06660); acetyl-CoA carboxylase carboxyl transferase subunit alpha: ABRZ00_02430; acetyl-CoA carboxylase carboxyl transferase subunit beta: accD (ABRZ00_02035); acetyl-CoA carboxylase biotin carboxyl carrier protein: accB (ABRZ00_06655); acetyl-CoA/propionyl-CoA/long-chain acyl-CoA carboxylase, biotin carboxylase, biotin carboxyl carrier protein: ABRZ00_09400.
Step 2: Malonyl-CoA => Malonyl-[acyl-carrier protein]. Malonyl-CoA + Acyl-carrier protein <=> CoA + Malonyl-[acyl-carrier protein] (R01626, EC 2.3.1.39). Catalysed by [acyl-carrier-protein] S-malonyltransferase: fabD (ABRZ00_01985).
Step 3: From the substrate of step 1: Acetyl-CoA => Acetyl-[acyl-carrier protein]. Reaction R01624. No gene is listed for this step.
Step 4: Acetyl-[acyl-carrier protein] + Malonyl-[acyl-carrier protein] => Acetoacetyl-[acp]. Reaction R04355 (fabB, fabF), as in step 1 of module M00083.
Alternative to steps 3-4: Acetyl-CoA + Malonyl-[acyl-carrier protein] => Acetoacetyl-[acp]. Acetyl-CoA + Malonyl-[acyl-carrier protein] <=> Acetoacetyl-[acp] + CoA + CO2 (R10707, EC 2.3.1.180). Catalysed by 3-oxoacyl-[acyl-carrier-protein] synthase III: ABRZ00_01990.

## Further reactions
Hexadecanoic acid => Palmitoyl-CoA. ATP + Hexadecanoic acid + CoA <=> AMP + Palmitoyl-CoA + Diphosphate (R01280, EC 6.2.1.3). Catalysed by long-chain-fatty-acid---CoA ligase: ABRZ00_03790, ABRZ00_05175, ABRZ00_05535.
Acyl-[acyl-carrier protein] + Malonyl-[acyl-carrier protein] => 3-Oxoacyl-[acyl-carrier protein]. Acyl-[acyl-carrier protein] + Malonyl-[acyl-carrier protein] <=> 3-Oxoacyl-[acyl-carrier protein] + CO2 + Acyl-carrier protein (R02768, EC 2.3.1.179, 2.3.1.41). Catalysed by 3-oxoacyl-[acyl-carrier-protein] synthase I: fabB; 3-oxoacyl-[acyl-carrier-protein] synthase II: fabF.
3-Oxoacyl-[acyl-carrier protein] <=> (3R)-3-Hydroxyacyl-[acyl-carrier protein]. (3R)-3-Hydroxyacyl-[acyl-carrier protein] + NADP+ <=> 3-Oxoacyl-[acyl-carrier protein] + NADPH + H+ (R02767, EC 1.1.1.100). Catalysed by 3-oxoacyl-[acyl-carrier protein] reductase: fabG, ABRZ00_04980, ABRZ00_10105.
(3R)-3-Hydroxyacyl-[acyl-carrier protein] <=> trans-2,3-Dehydroacyl-[acyl-carrier protein]. (3R)-3-Hydroxyacyl-[acyl-carrier protein] <=> trans-2,3-Dehydroacyl-[acyl-carrier protein] + H2O (R10208, EC 4.2.1.59). Catalysed by 3-hydroxyacyl-[acyl-carrier protein] dehydratase / trans-2-decenoyl-[acyl-carrier protein] isomerase: fabA; 3-hydroxyacyl-[acyl-carrier-protein] dehydratase: fabZ.
trans-2,3-Dehydroacyl-[acyl-carrier protein] <=> Acyl-[acyl-carrier protein]. Acyl-[acyl-carrier protein] + NAD+ <=> trans-2,3-Dehydroacyl-[acyl-carrier protein] + NADH + H+ (R01403, EC 1.3.1.9). Catalysed by enoyl-[acyl-carrier protein] reductase I: fabI.
trans-2,3-Dehydroacyl-[acyl-carrier protein] <=> Acyl-[acyl-carrier protein]. Acyl-[acyl-carrier protein] + NADP+ <=> trans-2,3-Dehydroacyl-[acyl-carrier protein] + NADPH + H+ (R01404, EC 1.3.1.10). Catalysed by enoyl-[acyl-carrier protein] reductase I: fabI.
Hexadecanoyl-[acp] + Malonyl-[acyl-carrier protein] => 3-Oxostearoyl-[acp]. Hexadecanoyl-[acp] + Malonyl-[acyl-carrier protein] <=> 3-Oxostearoyl-[acp] + Acyl-carrier protein + CO2 (R07762, EC 2.3.1.179, 2.3.1.41). Catalysed by 3-oxoacyl-[acyl-carrier-protein] synthase I: fabB; 3-oxoacyl-[acyl-carrier-protein] synthase II: fabF.
3-Oxostearoyl-[acp] <=> (3R)-3-Hydroxyoctadecanoyl-[acyl-carrier protein]. 3-Oxostearoyl-[acp] + NADPH + H+ <=> (3R)-3-Hydroxyoctadecanoyl-[acyl-carrier protein] + NADP+ (R07763, EC 1.1.1.100). Catalysed by 3-oxoacyl-[acyl-carrier protein] reductase: fabG, ABRZ00_04980, ABRZ00_10105.
(3R)-3-Hydroxyoctadecanoyl-[acyl-carrier protein] <=> (2E)-Octadecenoyl-[acp]. (3R)-3-Hydroxyoctadecanoyl-[acyl-carrier protein] <=> (2E)-Octadecenoyl-[acp] + H2O (R07764, EC 2.3.1.-, 4.2.1.-). Catalysed by 3-hydroxyacyl-[acyl-carrier-protein] dehydratase: fabZ.
(2E)-Octadecenoyl-[acp] <=> Octadecanoyl-[acyl-carrier protein]. (2E)-Octadecenoyl-[acp] + NADH + H+ <=> Octadecanoyl-[acyl-carrier protein] + NAD+ (R07765, EC 1.3.1.9). Catalysed by enoyl-[acyl-carrier protein] reductase I: fabI.
trans-Dec-2-enoyl-[acp] <=> cis-Dec-3-enoyl-[acp] (R07639, EC 5.3.3.14). Catalysed by 3-hydroxyacyl-[acyl-carrier protein] dehydratase / trans-2-decenoyl-[acyl-carrier protein] isomerase: fabA.
Long-chain fatty acid => Long-chain acyl-CoA. ATP + Long-chain fatty acid + CoA <=> AMP + Diphosphate + Long-chain acyl-CoA (R00390, EC 6.2.1.3). Catalysed by long-chain-fatty-acid---CoA ligase: ABRZ00_03790, ABRZ00_05175, ABRZ00_05535.

## Other genes on the map
acpP (ABRZ00_01975): (GenBank) acyl carrier protein [K02078]

## Modules complete in this genome
beta-Oxidation, acyl-CoA synthesis (M00086)
Fatty acid biosynthesis, initiation (M00082)
Fatty acid biosynthesis, elongation (M00083)
